Galactose metabolism in Ruminococcus flavefaciens 007c

Class: Carbohydrate metabolism. Proteins placed by automatic annotation (unreviewed entries).

Member: UDP-glucose 4-epimerase (EC 5.1.3.2). Genes: RF007C_01045 (W7UH57)
  UDP-alpha-D-glucose = UDP-alpha-D-galactose [RHEA:22168]
